Glycine and Serine Metabolism in Legionella londiniensis ATCC 49505
Subsystem of EMBL GEMs Legionella londiniensis ATCC 49505, a genome-scale metabolic model of Legionella londiniensis ATCC 49505. It holds 8 reactions and 6 genes.
The model file names no subsystems; reactions are grouped by the subsystem or pathway that their identifiers have in BiGG, VMH, KEGG or MetaCyc, so a group may be only a fragment of its pathway.

- NADP+ + D-Serine <-> 2-Aminomalonate semialdehyde + H+ + NADPH in the cytosol. D-serine dehydrogenase, encoded by WP_058529136.1.
- NADP+ + L-Serine <-> 2-Aminomalonate semialdehyde + H+ + NADPH in the cytosol. L-serine dehydrogenase (EC 1.1.1.276), encoded by WP_058529136.1.
- L-Serine + 5,6,7,8-Tetrahydrofolate <-> Glycine + H2O + 5,10-Methylenetetrahydrofolate in the cytosol. Glycine hydroxymethyltransferase, reversible (EC 2.1.2.1), encoded by WP_058529023.1.
- Acetyl-CoA + Glycine <-> L-2-Amino-3-oxobutanoate + CoA in the cytosol. Glycine C-acetyltransferase (EC 2.3.1.37), encoded by WP_058529035.1.
- 3-Phospho-D-glycerate + NAD+ -> 3-Phosphohydroxypyruvate + H+ + NADH in the cytosol. Phosphoglycerate dehydrogenase (EC 1.1.1.95), no gene assigned.
- 3-Phosphohydroxypyruvate + L-Glutamate -> 2-Oxoglutarate + O-Phospho-L-serine in the cytosol. Phosphoserine transaminase (EC 2.6.1.52), encoded by WP_058528585.1.
- L-Serine -> Ammonium + Pyruvate in the cytosol. L-serine deaminase (EC 4.3.1.19), encoded by WP_058528664.1.
- NAD+ + L-Threonine -> L-2-Amino-3-oxobutanoate + H+ + NADH in the cytosol. L-threonine dehydrogenase (EC 1.1.1.103), encoded by WP_058529034.1.

Genes: WP_058529136.1, WP_058529023.1, WP_058529035.1, WP_058528585.1, WP_058528664.1, WP_058529034.1